Pyridoxine 5'-phosphate biosynthesis in Massilia psychrophila

Class: Cofactor biosynthesis. Proteins placed by automatic annotation (unreviewed entries).

Sub-pathway: pyridoxine 5'-phosphate from D-erythrose 4-phosphate
Step 3 of 5: phosphoserine transaminase (EC 2.6.1.52). Genes: serC (CR103_03285, A0A2G8T508)
  O-phospho-L-serine + 2-oxoglutarate = 3-phosphooxypyruvate + L-glutamate [RHEA:14329]
  4-(phosphooxy)-L-threonine + 2-oxoglutarate = (R)-3-hydroxy-2-oxo-4-phosphooxybutanoate + L-glutamate [RHEA:16573]
Step 4 of 5: 4-hydroxythreonine-4-phosphate dehydrogenase (EC 1.1.1.262). Genes: pdxA (CR103_00380, A0A2G8T6B9)
  4-(phosphooxy)-L-threonine + NAD(+) = 3-amino-2-oxopropyl phosphate + CO2 + NADH [RHEA:32275]
Step 5 of 5: pyridoxine 5'-phosphate synthase (EC 2.6.99.2). Genes: pdxJ (CR103_15245, A0A2G8SYN0)
  3-amino-2-oxopropyl phosphate + 1-deoxy-D-xylulose 5-phosphate = pyridoxine 5'-phosphate + phosphate + 2 H2O + H(+) [RHEA:15265]
